A KEGG organism pathway
Organism: Vreelandella piezotolerans (Prokaryotes > Bacteria > other Gammaproteobacteria > Vreelandella)
The steps and any description are KEGG's general ones. This genome's genes are matched to them by orthology.

Reaction sequence 1:
1) Betaine => N,N-Dimethylglycine. Betaine + NADH + H+ + Oxygen <=> N,N-Dimethylglycine + NAD+ + Formaldehyde + H2O (R13016, EC 1.14.13.251). Catalysed by glycine betaine monooxygenase A: GYM47_05720; glycine betaine monooxygenase B: GYM47_05725.
2) N,N-Dimethylglycine => Sarcosine. N,N-Dimethylglycine + 2 Oxidized ferredoxin + H2O <=> Sarcosine + Formaldehyde + 2 Reduced ferredoxin + 2 H+ (R13028, EC 1.5.7.3). Catalysed by N,N-dimethylglycine/sarcosine dehydrogenase: dgcA (GYM47_05680); N,N-dimethylglycine/sarcosine dehydrogenase ferredoxin subunit: GYM47_05685; N,N-dimethylglycine/sarcosine catabolism electron transfer flavoprotein subunit alpha: GYM47_05690; N,N-dimethylglycine/sarcosine catabolism electron transfer flavoprotein subunit beta: GYM47_05695.
3) Sarcosine => Glycine. Sarcosine + H2O + Oxygen <=> Glycine + Formaldehyde + Hydrogen peroxide (R00610, EC 1.5.3.1). Catalysed by sarcosine oxidase, subunit alpha: GYM47_05745; sarcosine oxidase, subunit beta: GYM47_05735; sarcosine oxidase, subunit delta: GYM47_05740; sarcosine oxidase, subunit gamma: GYM47_05750. Alternatively: Sarcosine + Tetrahydrofolate + Oxygen <=> Glycine + 5,10-Methylenetetrahydrofolate + Hydrogen peroxide (R12967, EC 1.5.3.24). Catalysed by sarcosine oxidase, subunit alpha: GYM47_05745; sarcosine oxidase, subunit beta: GYM47_05735; sarcosine oxidase, subunit delta: GYM47_05740; sarcosine oxidase, subunit gamma: GYM47_05750. Alternatively: Sarcosine + 2 Oxidized ferredoxin + H2O <=> Glycine + Formaldehyde + 2 Reduced ferredoxin + 2 H+ (R13029, EC 1.5.7.3). Catalysed by N,N-dimethylglycine/sarcosine dehydrogenase: dgcA; N,N-dimethylglycine/sarcosine dehydrogenase ferredoxin subunit: GYM47_05685; N,N-dimethylglycine/sarcosine catabolism electron transfer flavoprotein subunit alpha: GYM47_05690; N,N-dimethylglycine/sarcosine catabolism electron transfer flavoprotein subunit beta: GYM47_05695.
4) Glycine <=> L-Serine. 5,10-Methylenetetrahydrofolate + Glycine + H2O <=> Tetrahydrofolate + L-Serine (R00945, EC 2.1.2.1). Catalysed by glycine hydroxymethyltransferase: GYM47_11755, GYM47_05730.
5) L-Serine => Pyruvate. L-Serine <=> Pyruvate + Ammonia (R00220, EC 4.3.1.17, 4.3.1.19). Catalysed by L-serine dehydratase: GYM47_13240, GYM47_05760; threonine dehydratase: ilvA (GYM47_00135).

Reaction sequence 2:
1) L-Aspartate => 4-Phospho-L-aspartate. ATP + L-Aspartate <=> ADP + 4-Phospho-L-aspartate (R00480, EC 2.7.2.4). Catalysed by aspartate kinase: GYM47_03670.
2) 4-Phospho-L-aspartate => L-Aspartate 4-semialdehyde. L-Aspartate 4-semialdehyde + Orthophosphate + NADP+ <=> 4-Phospho-L-aspartate + NADPH + H+ (R02291, EC 1.2.1.11). Catalysed by aspartate-semialdehyde dehydrogenase: asd (GYM47_07590).
3) L-Aspartate 4-semialdehyde <=> L-Homoserine. L-Homoserine + NAD+ <=> L-Aspartate 4-semialdehyde + NADH + H+ (R01773, EC 1.1.1.3). Catalysed by homoserine dehydrogenase: GYM47_02475. Alternatively: L-Homoserine + NADP+ <=> L-Aspartate 4-semialdehyde + NADPH + H+ (R01775, EC 1.1.1.3). Catalysed by homoserine dehydrogenase: GYM47_02475.
4) L-Homoserine => O-Phospho-L-homoserine. ATP + L-Homoserine <=> ADP + O-Phospho-L-homoserine (R01771, EC 2.7.1.39). Catalysed by homoserine kinase type II: GYM47_14580.
5) O-Phospho-L-homoserine => L-Threonine. O-Phospho-L-homoserine + H2O <=> L-Threonine + Orthophosphate (R01466, EC 4.2.3.1). Catalysed by threonine synthase: GYM47_02480.

Reaction sequence 3:
1) L-Aspartate => 4-Phospho-L-aspartate. Reaction R00480 (GYM47_03670), as in step 1 of reaction sequence 2.
2) 4-Phospho-L-aspartate => L-Aspartate 4-semialdehyde. Reaction R02291 (asd), as in step 2 of reaction sequence 2.
3) L-Aspartate 4-semialdehyde => L-2,4-Diaminobutanoate. L-Glutamate + L-Aspartate 4-semialdehyde <=> 2-Oxoglutarate + L-2,4-Diaminobutanoate (R06977, EC 2.6.1.76). Catalysed by diaminobutyrate-2-oxoglutarate transaminase: ectB (GYM47_08690); L-2,4-diaminobutyrate transaminase: GYM47_13595.
4) L-2,4-Diaminobutanoate => N(gamma)-Acetyldiaminobutyrate. L-2,4-Diaminobutanoate + Acetyl-CoA <=> N(gamma)-Acetyldiaminobutyrate + CoA (R06978, EC 2.3.1.178). Catalysed by L-2,4-diaminobutyric acid acetyltransferase: ectA (GYM47_08695).
5) N(gamma)-Acetyldiaminobutyrate => Ectoine. N(gamma)-Acetyldiaminobutyrate <=> H2O + Ectoine (R06979, EC 4.2.1.108). Catalysed by L-ectoine synthase: GYM47_08685.

Reaction sequence 4:
1) Ectoine => N(alpha)-Acetyl-L-2,4-diaminobutyrate. Ectoine + H2O <=> N(alpha)-Acetyl-L-2,4-diaminobutyrate (R09800, EC 3.5.4.44). Catalysed by ectoine hydrolase: doeA (GYM47_13615).
2) N(alpha)-Acetyl-L-2,4-diaminobutyrate => L-2,4-Diaminobutanoate. N(alpha)-Acetyl-L-2,4-diaminobutyrate + H2O <=> L-2,4-Diaminobutanoate + Acetate (R09801, EC 3.5.1.125). Catalysed by N2-acetyl-L-2,4-diaminobutanoate deacetylase: doeB (GYM47_13610).
3) L-2,4-Diaminobutanoate => L-Aspartate 4-semialdehyde. Reaction R06977 (ectB, GYM47_13595), as in step 3 of reaction sequence 3.
4) L-Aspartate 4-semialdehyde => L-Aspartate. L-Aspartate 4-semialdehyde + NAD+ + H2O <=> L-Aspartate + NADH + H+ (R09805, EC 1.2.1.-). Catalysed by aspartate-semialdehyde dehydrogenase: GYM47_13600.

Reaction sequence 5:
1) 3-Phospho-D-glycerate <=> 3-Phosphonooxypyruvate. 3-Phospho-D-glycerate + NAD+ <=> 3-Phosphonooxypyruvate + NADH + H+ (R01513, EC 1.1.1.95). Catalysed by D-3-phosphoglycerate dehydrogenase / 2-oxoglutarate reductase: GYM47_16415, serA (GYM47_16640).
2) 3-Phosphonooxypyruvate <=> O-Phospho-L-serine. O-Phospho-L-serine + 2-Oxoglutarate <=> 3-Phosphonooxypyruvate + L-Glutamate (R04173, EC 2.6.1.52). Catalysed by phosphoserine aminotransferase: serC (GYM47_09120).
3) O-Phospho-L-serine => L-Serine. O-Phospho-L-serine + H2O <=> L-Serine + Orthophosphate (R00582, EC 3.1.3.3). Catalysed by phosphoserine phosphatase: serB (GYM47_11085).

Reaction sequence 6:
1) Choline => Betaine aldehyde. Choline + Acceptor <=> Betaine aldehyde + Reduced acceptor (R01025, EC 1.1.99.1). Catalysed by choline dehydrogenase: betA (GYM47_09755).
2) Betaine aldehyde => Betaine. Betaine aldehyde + NAD+ + H2O <=> Betaine + NADH + 2 H+ (R02565, EC 1.2.1.8). Catalysed by betaine-aldehyde dehydrogenase: GYM47_15205, betB (GYM47_09750). Alternatively: Betaine aldehyde + NADP+ + H2O <=> Betaine + NADPH + 2 H+ (R02566, EC 1.2.1.8). Catalysed by betaine-aldehyde dehydrogenase: GYM47_15205, betB.

Reaction sequence 7:
1) Glycine + Lipoylprotein <=> [Protein]-S8-aminomethyldihydrolipoyllysine + CO2 (R03425, EC 1.4.4.2). Catalysed by glycine cleavage system P protein (glycine dehydrogenase): gcvP (GYM47_09010).
2) [Protein]-S8-aminomethyldihydrolipoyllysine + Tetrahydrofolate <=> Dihydrolipoylprotein + 5,10-Methylenetetrahydrofolate + Ammonia (R04125, EC 2.1.2.10). Catalysed by glycine cleavage system T protein (aminomethyltransferase): gcvT (GYM47_08995).
3) Dihydrolipoylprotein => Lipoylprotein. Dihydrolipoylprotein + NAD+ <=> Lipoylprotein + NADH + H+ (R03815, EC 1.8.1.4). Catalysed by dihydrolipoyl dehydrogenase: lpdA (GYM47_05130).
4) From the substrate of step 2: Glycine + Tetrahydrofolate => Ammonia + 5,10-Methylenetetrahydrofolate. Glycine + Tetrahydrofolate + NAD+ <=> 5,10-Methylenetetrahydrofolate + Ammonia + CO2 + NADH + H+ (R01221, EC 1.4.1.27). Catalysed by glycine cleavage system P protein (glycine dehydrogenase): gcvP; dihydrolipoyl dehydrogenase: lpdA; glycine cleavage system T protein (aminomethyltransferase): gcvT; glycine cleavage system H protein: gcvH (GYM47_09005).

Further reactions:
  Ectoine => 5-Hydroxyectoine. Ectoine + 2-Oxoglutarate + Oxygen <=> 5-Hydroxyectoine + Succinate + CO2 (R08050, EC 1.14.11.55). Catalysed by ectoine hydroxylase: thpD (GYM47_14595).
  5-Hydroxyectoine <=> (2S,3S)-2-Acetamido-3-hydroxy-4-aminobutyrate. 5-Hydroxyectoine + H2O <=> (2S,3S)-2-Acetamido-3-hydroxy-4-aminobutyrate (R13638, EC 3.5.4.44). Catalysed by ectoine hydrolase: doeA.
  (2S,3S)-2-Acetamido-3-hydroxy-4-aminobutyrate => 4-Amino-L-allothreonine. (2S,3S)-2-Acetamido-3-hydroxy-4-aminobutyrate + H2O <=> 4-Amino-L-allothreonine + Acetate (R13639, EC 3.5.1.125). Catalysed by N2-acetyl-L-2,4-diaminobutanoate deacetylase: doeB.
  L-Threonine <=> Glycine. L-Threonine <=> Glycine + Acetaldehyde (R00751, EC 4.1.2.48). Catalysed by threonine aldolase: GYM47_12100, ltaE (GYM47_04145).
  Glycine <=> Glyoxylate. Glycine + 2-Oxoglutarate <=> Glyoxylate + L-Glutamate (R00372, EC 2.6.1.44). Catalysed by alanine-glyoxylate transaminase / serine-glyoxylate transaminase / serine-pyruvate transaminase: GYM47_13920.
  Glycine <=> L-Allothreonine. L-Allothreonine <=> Glycine + Acetaldehyde (R06171, EC 4.1.2.48). Catalysed by threonine aldolase: GYM47_12100, ltaE.
  L-Threonine => 2-Oxobutanoate. L-Threonine <=> 2-Oxobutanoate + Ammonia (R00996, EC 4.3.1.19). Catalysed by threonine dehydratase: ilvA.
  L-Serine <=> Hydroxypyruvate. L-Serine + Pyruvate <=> Hydroxypyruvate + L-Alanine (R00585, EC 2.6.1.51). Catalysed by alanine-glyoxylate transaminase / serine-glyoxylate transaminase / serine-pyruvate transaminase: GYM47_13920.
  L-Serine <=> Glycine. L-Serine + Glyoxylate <=> Hydroxypyruvate + Glycine (R00588, EC 2.6.1.45). Catalysed by alanine-glyoxylate transaminase / serine-glyoxylate transaminase / serine-pyruvate transaminase: GYM47_13920.
  L-Serine <=> D-Serine (R00589, EC 5.1.1.10). Catalysed by amino-acid racemase: GYM47_03435.
  L-Serine => Phosphatidylserine. CDP-diacylglycerol + L-Serine <=> CMP + Phosphatidylserine (R01800, EC 2.7.8.8). Catalysed by CDP-diacylglycerol---serine O-phosphatidyltransferase: pssA (GYM47_14770).
  L-Serine => L-Tryptophan. L-Serine + Indoleglycerol phosphate <=> L-Tryptophan + D-Glyceraldehyde 3-phosphate + H2O (R02722, EC 4.2.1.20). Catalysed by tryptophan synthase alpha chain: GYM47_12400, GYM47_07615; tryptophan synthase beta chain: trpB (GYM47_12405), trpB (GYM47_07610).
  D-Glycerate <=> Hydroxypyruvate. D-Glycerate + NAD+ <=> Hydroxypyruvate + NADH + H+ (R01388, EC 1.1.1.29, 1.1.1.81). Catalysed by glycerate dehydrogenase: GYM47_08815; glyoxylate/hydroxypyruvate reductase: GYM47_13620.
  D-Glycerate <=> Hydroxypyruvate. D-Glycerate + NADP+ <=> Hydroxypyruvate + NADPH + H+ (R01392, EC 1.1.1.79, 1.1.1.81). Catalysed by glyoxylate/hydroxypyruvate reductase: GYM47_13620.
  D-Glycerate => 2-Phospho-D-glycerate. D-Glycerate + ATP <=> 2-Phospho-D-glycerate + ADP (R08572, EC 2.7.1.165). Catalysed by glycerate 2-kinase: GYM47_14525.
  2-Phospho-D-glycerate <=> 3-Phospho-D-glycerate (R01518, EC 5.4.2.11, 5.4.2.12). Catalysed by 2,3-bisphosphoglycerate-independent phosphoglycerate mutase: GYM47_00185; 2,3-bisphosphoglycerate-dependent phosphoglycerate mutase: GYM47_16725.

The pathway described above: Glycine, serine and threonine metabolism - Vreelandella piezotolerans
KEGG pathway hpiz00260
Class: Metabolism > Amino acid metabolism

Serine is derived from 3-phospho-D-glycerate, an intermediate of glycolysis, and glycine is derived from serine. Threonine is an essential amino acid, which animals cannot synthesize. In bacteria and plants, threonine is derived from aspartate.

Modules complete in this genome:
  Serine biosynthesis, glycerate-3P => serine (M00020)
  Ectoine biosynthesis, aspartate => ectoine (M00033)
  Threonine biosynthesis, aspartate => homoserine => threonine (M00018)
  Betaine biosynthesis, choline => betaine (M00555)
  Glycine cleavage system (M00621)
  Betaine degradation, bacteria, betaine => pyruvate (M00975)
  Ectoine degradation, ectoine => aspartate (M00919)
